Urea degradation in Halosimplex litoreum

Class: Nitrogen metabolism. Proteins placed by automatic annotation (unreviewed entries).

Sub-pathway: CO(2) and NH(3) from urea (urease route)
Step 1 of 1: urease (EC 3.5.1.5). Genes: ureA (I7X12_07575, A0A7T3G144), ureB (I7X12_07565, A0A7T3G156), ureC (I7X12_07570, A0A7T3G158), ureC (I7X12_07560, A0A7T3G187), ureB (I7X12_07555, A0A7T3G1A4)
  urea + 2 H2O + H(+) = hydrogencarbonate + 2 NH4(+) [RHEA:20557]
